Organism: Durio zibethinus
Source: MapMan bin assignment (PLAZA 5.0)

Component SMU1 (1):
Duzib177G0537

Component SMU2 (2):
Duzib168G0723, Duzib187G1561

MapMan bin: RNA processing > pre-mRNA splicing > spliceosome-associated non-snRNP factor activities > SMU splicing factor complex
Identifier: 16.2.6.10
Parent bin: RNA processing > pre-mRNA splicing > spliceosome-associated non-snRNP factor activities
Child terms with annotated genes: RNA processing > pre-mRNA splicing > spliceosome-associated non-snRNP factor activities > SMU splicing factor complex > component SMU1 (1); RNA processing > pre-mRNA splicing > spliceosome-associated non-snRNP factor activities > SMU splicing factor complex > component SMU2 (2)
